A KEGG organism pathway
Organism: Kryptolebias marmoratus (mangrove rivulus) (Eukaryotes > Animals > Fishes > other Teleostei)
Genes are placed on KEGG's reference pathway by orthology. The organism may not use every step.

## Interactions and regulation (reference wiring, genes placed by orthology)
* slc8a4a group (slc8a4a, slc8a3, slc8a4b, slc8a1b, slc8a2b, slc8a2a, 108251705 [SLC8A]) is linked to Sodium cation and Calcium cation (relation type not given).
* Calcium cation is linked to plcd1a group (plcd1a, plcd3a, plcd4a, plcd4b, 108238668 [PLCD], 108248870 [PLCD]) and mcu (relation type not given).
* plcd1a group is linked to itpr1a group (itpr1a, itpr1b, itpr2, itpr3) via D-myo-Inositol 1,4,5-trisphosphate.
* plcd1a group is linked to prkcab group (prkcab, prkcaa, prkcbb, prkcg, 108230652 [PRKCB]) via Diacylglycerol.
* itpr1a group is linked to Calcium cation (relation type not given).
* prkcab group is linked to Calcium cation (relation type not given).
* chrm3a group (chrm3a, chrm5a, chrm5b, adrb1, adrb2a, adrb3a, drd1b, hrh2b, htr4, htr5ab, htr6, htr7c, adora2ab, adora2aa, adora2b, drd5a, 108251777 [CHRM3], 108238999 [ADRB2], 108245810 [DRD1], 108243071 [HRH2], si:dkey-247m21.3, 108249828 [HTR4], 108246227 [HTR7], 108246626 [DRD5], 108251099 [DRD5]) activates gnas/108231696 [GNAS].
* gnas/108231696 [GNAS] activates adcy2a group (adcy2a, adcy2b, adcy3a, adcy7, adcy8, adcy9a, 108239683 [ADCY1], 108248366 [ADCY1], 108247680 [ADCY3], 108248619 [ADCY4], si:ch211-132f19.7, 108247648 [ADCY9]).
* adcy2a group is linked to prkacba group (prkacba, prkacbb, prkacaa, prkacab) via 3',5'-Cyclic AMP.
* prkacba group inhibits pln1 by phosphorylation.
* pln1 inhibits atp2a2b group (atp2a2b, atp2a3, atp2a2a, atp2a1, atp2a1l, 108246921 [ATP2A]).
* atp2a2b group is linked to Calcium cation (relation type not given).
* atp2b2 group (atp2b2, atp2b1a, atp2b3b, 108250956 [ATP2B]) is linked to Calcium cation (relation type not given).
* stim2a/stim2b/108229404 [STIM1] activates orai1b/orai2/108236518 [ORAI1].
* orai1b/orai2/108236518 [ORAI1] is linked to Calcium cation (relation type not given).
* 108244621 [SLN] inhibits atp2a2b group.
* The complex of vdac1 group (vdac1, vdac2, vdac3, 108249683 [VDAC2], zgc:56235) + ppifa/ppifb + slc25a5/slc25a4/si:dkey-251i10.1 is linked to Calcium cation (relation type not given).
* tnnc1a group (tnnc1a, tnnc2, 108250355 [TNNC1], si:rp71-17i16.4) is linked to Calcium cation (relation type not given).
* cacna1c group (cacna1c, cacna1db, cacna1da, 108228711 [CACNA1F], 108232078 [CACNA1F], 108244587 [CACNA1S]) is linked to Calcium cation (relation type not given).
* cacna1c group activates ryr1b group (ryr1b, ryr2b, ryr2a, ryr3, 108236972 [RYR1], 108234815 [RYR3]).
* ryr1b group is linked to Calcium cation (relation type not given).
* cacna1aa group (cacna1aa, cacna1ab, cacna1ba, cacna1bb, cacna1ea, cacna1eb) is linked to Calcium cation (relation type not given).
* cacna1g group (cacna1g, cacna1ha, cacna1ia, 108231691 [CACNA1I], 108248000 [CACNA1I]) is linked to Calcium cation (relation type not given).
* chrna7a group (chrna7a, chrna8, chrna11, grin1a, grin1b, grin2aa, grin2ba, grin2bb, grin2ca, grin2db, grin2da, grin3a, grin3bb, p2rx1, p2rx2, p2rx3a, p2rx3b, p2rx4b, p2rx5, p2rx7, 108241051 [CHRNA7], 108243019 [CHRNA7], 108249855 [GRIN2C], 108239047 [GRIN3B]) is linked to Calcium cation (relation type not given).
* 108237103 [HRC] binds 108247060 [TRDN].
* 108237103 [HRC] binds atp2a2b group.
* phkg2 group (phkg2, phkg1a, phkb, phka1a, phka2) binds calm2a group (calm2a, calm1b, calml4a, calm3a, calm1a).
* calm2a group activates mylk4a group (mylk4a, mylk4b, mylk5, 108249017 [MYLK], 108251559 [MYLK]), pde1cb/108231656 [PDE1]/108243554 [PDE1] and adcy3a group (adcy3a, adcy8, 108239683 [ADCY1], 108248366 [ADCY1], 108247680 [ADCY3], si:ch211-132f19.7).
* calm2a group is linked to Calcium cation (relation type not given).
* calm2a group binds nos1.
* ppp3ca group (ppp3ca, ppp3cb, ppp3ccb, ppp3cca, ppp3r1a, 108234843 [PPP3C]) binds calm2a group.
* ppp3ca group activates nfatc2a group (nfatc2a, nfatc3a, nfatc4, 108229266 [NFATC1], 108234144 [NFATC1], 108231519 [NFATC2], 108248250 [NFATC3]) and tfeb by dephosphorylation.
* camk1db group (camk1db, camk1a, camk1gb, camk1da, camk1b, camk2b1, camk2g2, camk2d1, camk2b2, camk2d2, 108240302 [CAMK1], 108248045 [CAMK2], 108251493 [CAMK2], si:ch73-60h1.1) binds calm2a group.
* egf group (egf, tgfa, pdgfab, pdgfba, pdgfc, pdgfd, fgf1a, fgf2, fgf22, fgf10a, fgf10b, fgf8b, fgf24, fgf6a, fgf4, fgf3, fgf20b, fgf9, fgf8a, fgf16, fgf20a, fgf18a, fgf5, fgf17, fgf7, fgf19, fgf21, fgf23, vegfba, vegfab, vegfd, vegfc, ngfb, ngfa, hgfb, hgfa, mst1, gdnfa, 108237947 [PDGFA], 108238930 [FGF1], 108233283 [FGF], 108240034 [FGF], 108237499 [FGF23], 108231808 [VEGFA], 108245003 [VEGFC_D], 108234523 [GDNF]) activates egfra group (egfra, erbb2, erbb3b, erbb3a, pdgfra, pdgfrb, fgfr1b, fgfr1a, fgfr2, fgfr3, fgfr4, flt1, kdrl, flt4, kdr, ntrk1, ntrk2b, ntrk2a, ntrk3b, met, mst1rb, ret, 108250946 [EGFR], 108240414 [ERBB4], 108242203 [ERBB4], 108228837 [PDGFRB], si:ch211-167j9.5, 108249944 [NTRK3], 108231402 [MST1R]).
* egfra group activates plcg1/plcg2/108248356 [PLCG1].
* plcg1/plcg2/108248356 [PLCG1] is linked to itpr1a group via D-myo-Inositol 1,4,5-trisphosphate.
* plcg1/plcg2/108248356 [PLCG1] is linked to prkcab group via Diacylglycerol.
* f2r group (f2r, bdkrb1, chrm2a, chrm3a, adra1aa, adra1ab, adra1d, hrh1, htr2b, htr2cl1, htr2aa, agtr1b, grpr, cckbrb, cckar, cxcr4b, ednraa, ednrba, ednrbb, ntsr1, tacr1b, tacr1a, tacr2, tacr3l, tacr3a, avpr1aa, oxtra, lhcgr, ptger1b, ptger1a, ptger1c, ptger3, ptgfr, tbxa2r, ptafr, trhr2, trhra, trhrb, ltb4r2b, ltb4r2a, cysltr1, grm1b, grm1a, grm5a, grm5b, 108244740 [F2R], 108232550 [BDKRB2], 108232811 [BDKRB2], 108233147 [BDKRB2], 108233839 [BDKRB2], 108233847 [BDKRB2], 108233866 [BDKRB2], 108233873 [BDKRB2], 108234231 [BDKRB2], 108239971 [CHRM2], 108251777 [CHRM3], 108240523 [ADRA1B], 108232437 [GRPR], 108248694 [CCKAR], 108238272 [CXCR4], 108249163 [EDNRA], 108238010 [EDNRB], 108229745 [AVPR1A], 108249648 [AVPR1A], 108231256 [OXTR], 108234039 [LHCGR], 108249562 [TRHR], 108229417 [CYSLTR1]) activates gna11b/108230762 [GNA11]/108230804 [GNA15].
* gna11b/108230762 [GNA11]/108230804 [GNA15] activates plcb1l group (plcb1l, plcb2, plcb3, 108231822 [PLCB], 108249750 [PLCB]).
* plcb1l group is linked to itpr1a group via D-myo-Inositol 1,4,5-trisphosphate.
* plcb1l group is linked to prkcab group via Diacylglycerol.
* 108235161 [TRBV] activates plcg1/plcg2/108248356 [PLCG1].
* 112450705 [IGH] activates plcg1/plcg2/108248356 [PLCG1].
* plce1 is linked to itpr1a group via D-myo-Inositol 1,4,5-trisphosphate.
* plce1 is linked to prkcab group via Diacylglycerol.
* plce1 is linked to 3',5'-Cyclic AMP (relation type not given).
* 108229959 [PLCZ] is linked to itpr1a group via D-myo-Inositol 1,4,5-trisphosphate.
* 108229959 [PLCZ] is linked to prkcab group via Diacylglycerol.
* casq1a group (casq1a, casq1b, casq2, 108245681 [CASQ2]) binds the complex of 108247060 [TRDN] + asph/unm_hu7910 + ryr1b group.
* ptk2bb/108244129 [PTK2B] is linked to Calcium cation (relation type not given).
* 108230245 [CD38]/108230355 [CD38]/108230372 [CD38] is linked to ryr1b group via Cyclic ADP-ribose.
* 108230245 [CD38]/108230355 [CD38]/108230372 [CD38] is linked to ATP and NADH (relation type not given).
* 108230245 [CD38]/108230355 [CD38]/108230372 [CD38] is linked to tpcn1/tpcn2 via Nicotinic acid adenine dinucleotide phosphate.
* tpcn1/tpcn2 is linked to Calcium cation (relation type not given).
* sphk2/108242955 [SPHK]/108248787 [SPHK] is linked to Sphingosine 1-phosphate (relation type not given).
* 1-Phosphatidyl-1D-myo-inositol 3,5-bisphosphate is linked to tpcn1/tpcn2 and mcoln1b group (mcoln1b, mcoln1a, mcoln2, mcoln3b, mcoln3a) (relation type not given).
* mcoln1b group is linked to Calcium cation (relation type not given).
* itpkb group (itpkb, itpka, itpkcb, 108231248 [ITPK]) is linked to Calcium cation (relation type not given).

## Genes
* asph (108250906): aspartyl/asparaginyl beta-hydroxylase isoform X1 [K00476; EC 1.14.11.16]
* unm_hu7910 (108251691): aspartyl/asparaginyl beta-hydroxylase [K00476; EC 1.14.11.16]
* phkg2 (108237211): phosphorylase b kinase gamma catalytic chain, liver/testis isoform [K00871; EC 2.7.11.19]
* phkg1a (108246020): phosphorylase kinase, gamma 1a (muscle) [K00871; EC 2.7.11.19]
* mylk4a (108239577): myosin light chain kinase 2, skeletal/cardiac muscle [K00907; EC 2.7.11.18]
* mylk4b (108243578): myosin light chain kinase family member 4 isoform X4 [K00907; EC 2.7.11.18]
* mylk5 (108243749): myosin light chain kinase, smooth muscle isoform X1 [K00907; EC 2.7.11.18]
* 108249017: myosin light chain kinase, smooth muscle isoform X1 [K00907; EC 2.7.11.18]
* 108251559: myosin light chain kinase, smooth muscle isoform X1 [K00907; EC 2.7.11.18]
* 108231248: inositol-trisphosphate 3-kinase C-like [K00911; EC 2.7.1.127]
* itpkb (108231871): inositol-trisphosphate 3-kinase B isoform X1 [K00911; EC 2.7.1.127]
* itpka (108232559): inositol-trisphosphate 3-kinase A [K00911; EC 2.7.1.127]
* itpkcb (108240936): inositol-trisphosphate 3-kinase Cb [K00911; EC 2.7.1.127]
* plcg1 (108235263): 1-phosphatidylinositol 4,5-bisphosphate phosphodiesterase gamma-1 [K01116; EC 3.1.4.11]
* 108248356: 1-phosphatidylinositol 4,5-bisphosphate phosphodiesterase gamma-1 isoform X1 [K01116; EC 3.1.4.11]
* 108230245: ADP-ribosyl cyclase/cyclic ADP-ribose hydrolase 1-like [K01242; EC 3.2.2.6, 2.4.99.20]
* 108230355: ADP-ribosyl cyclase/cyclic ADP-ribose hydrolase 1-like [K01242; EC 3.2.2.6, 2.4.99.20]
* 108230372: ADP-ribosyl cyclase/cyclic ADP-ribose hydrolase 1-like [K01242; EC 3.2.2.6, 2.4.99.20]
* calm2a (108228616): calmodulin 2a (phosphorylase kinase, delta) isoform X1 [K02183]
* calm1b (108231843): calmodulin-1b [K02183]
* calml4a (108234765): calmodulin-like protein 4a [K02183]
* calm3a (108240935): calmodulin 3a (phosphorylase kinase, delta) [K02183]
* calm1a (108241768): calmodulin-1a [K02183]
* ngfb (108231487): nerve growth factor [K02582]
* ngfa (108235167): neurotrophin-7 isoform X1 [K02582]
* prkcab (108239241): protein kinase C alpha type isoform X1 [K02677; EC 2.7.11.13]
* prkcaa (108247229): protein kinase C, alpha, a isoform X1 [K02677; EC 2.7.11.13]
* ntrk1 (108246005): high affinity nerve growth factor receptor [K03176; EC 2.7.10.1]
* f2r (108234532): proteinase-activated receptor 1 [K03914]
* 108244740: proteinase-activated receptor 1-like [K03914]
* 108232550: B2 bradykinin receptor-like [K03916]
* 108232811: B2 bradykinin receptor-like isoform X1 [K03916]
* 108233147: B2 bradykinin receptor-like isoform X1 [K03916]
* 108233839: B2 bradykinin receptor-like [K03916]
* 108233847: B2 bradykinin receptor [K03916]
* 108233866: B2 bradykinin receptor-like [K03916]
* 108233873: B2 bradykinin receptor-like [K03916]
* 108234231: B2 bradykinin receptor [K03916]
* bdkrb1 (108234428): B1 bradykinin receptor [K03916]
* chrm2a (108233278): muscarinic acetylcholine receptor M2a [K04130]
* 108239971: muscarinic acetylcholine receptor M2 [K04130]
* chrm3a (108242602): muscarinic acetylcholine receptor M3 [K04131]
* 108251777: muscarinic acetylcholine receptor M1 [K04131]
* chrm5a (108232519): muscarinic acetylcholine receptor M5a [K04133]
* chrm5b (108233425): muscarinic acetylcholine receptor M5b [K04133]
* adra1aa (108236495): adrenoceptor alpha 1Aa [K04135]
* adra1ab (108241389): alpha-1A adrenergic receptor [K04135]
* 108240523: alpha-1A adrenergic receptor [K04136]
* adra1d (108237785): alpha-1D adrenergic receptor [K04137]
* adrb1 (108247041): beta-1 adrenergic receptor [K04141]
* 108238999: beta-2 adrenergic receptor [K04142]
* adrb2a (108245827): adrenoceptor beta 2, surface a [K04142]
* adrb3a (108236461): adrenoceptor beta 3a [K04143]
* drd1b (108238994): dopamine receptor D1b [K04144]
* 108245810: D(1) dopamine receptor [K04144]
* hrh1 (108231551): histamine H1 receptor [K04149]
* hrh2b (108233856): histamine receptor H2b [K04150]
* 108243071: histamine H2 receptor-like [K04150]
* htr2b (108234367): 5-hydroxytryptamine receptor 2B [K04157]
* htr2cl1 (108246478): 5-hydroxytryptamine (serotonin) receptor 2C, G protein-coupled-like 1 [K04157]
* htr2aa (108249987): 5-hydroxytryptamine receptor 2A [K04157]
* si:dkey-247m21.3 (108232648): 5-hydroxytryptamine receptor 4 isoform X1 [K04160]
* htr4 (108243979): 5-hydroxytryptamine receptor 4 isoform X1 [K04160]
* 108249828: 5-hydroxytryptamine receptor 4 [K04160]
* htr5ab (108230317): 5-hydroxytryptamine (serotonin) receptor 5A, genome duplicate b [K04161]
* htr6 (108233138): 5-hydroxytryptamine receptor 6 [K04162]
* htr7c (108234925): 5-hydroxytryptamine receptor 7 [K04163]
* 108246227: 5-hydroxytryptamine receptor 7 [K04163]
* agtr1b (108230521): type-1A angiotensin II receptor [K04166]
* grpr (108228660): gastrin-releasing peptide receptor [K04169]
* 108232437: gastrin-releasing peptide receptor [K04169]
* 108238272: C-X-C chemokine receptor type 4-like [K04189]
* cxcr4b (108238501): C-X-C chemokine receptor type 4 isoform X1 [K04189]
* cckbrb (108232348): cholecystokinin receptor [K04194]
* cckar (108247780): cholecystokinin receptor type A [K04194]
* 108248694: cholecystokinin receptor [K04194]
* ednraa (108236855): endothelin receptor type Aa [K04197]
* 108249163: endothelin-1 receptor [K04197]
* 108238010: endothelin receptor type B [K04198]
* ednrba (108238201): endothelin receptor Ba [K04198]
* ednrbb (108239726): endothelin receptor type B isoform X1 [K04198]
* ntsr1 (108246099): neurotensin receptor type 1 [K04211]
* tacr1b (108245379): substance-P receptor [K04222]
* tacr1a (108246422): tachykinin receptor 1a [K04222]
* tacr2 (108237319): substance-K receptor isoform X1 [K04223]
* tacr3l (108234106): tachykinin receptor 3-like [K04224]
* tacr3a (108249885): tachykinin receptor 3a [K04224]
* 108229745: arg8-vasotocin receptor-like [K04226]
* 108249648: arg8-vasotocin receptor-like [K04226]
* avpr1aa (108250099): arginine vasopressin receptor 1Aa [K04226]
* 108231256: isotocin receptor [K04229]
* oxtra (108235733): oxytocin receptor [K04229]
* lhcgr (108234001): luteinizing hormone/choriogonadotropin receptor precursor [K04248]
* 108234039: lutropin-choriogonadotropic hormone receptor [K04248]
* ptger1b (108236090): prostaglandin E receptor 1b (subtype EP1) [K04258]
* ptger1a (108236338): prostaglandin E receptor 1a (subtype EP1) [K04258]
* ptger1c (108241349): prostaglandin E receptor 1c (subtype EP1) [K04258]
* ptger3 (108234311): prostaglandin E2 receptor EP3 subtype [K04260]
* ptgfr (108230612): prostaglandin F2-alpha receptor [K04262]
* tbxa2r (108234287): thromboxane A2 receptor isoform X1 [K04264]
* adora2ab (108232624): adenosine A2a receptor b [K04266]
* adora2aa (108234918): adenosine A2a receptor a [K04266]
* adora2b (108233920): adenosine receptor A2b [K04267]
* ptafr (108234285): platelet-activating factor receptor [K04279]
* trhr2 (108229128): thyrotropin releasing hormone receptor 2 [K04282]
* trhra (108234172): thyrotropin-releasing hormone receptor [K04282]
* trhrb (108249248): thyrotropin-releasing hormone receptor b [K04282]
* 108249562: thyrotropin-releasing hormone receptor-like [K04282]
* ltb4r2b (108232763): leukotriene B4 receptor 2b [K04297]
* ltb4r2a (108251155): leukotriene B4 receptor 2a [K04297]
* 108229417: cysteinyl leukotriene receptor 1-like [K04322]
* cysltr1 (108237965): cysteinyl leukotriene receptor 1 [K04322]
* cacna1aa (108239282): voltage-dependent P/Q-type calcium channel subunit alpha-1A isoform X1 [K04344]
* cacna1ab (108247309): calcium channel, voltage-dependent, P/Q type, alpha 1A subunit, b isoform X8 [K04344]
* prkacba (108234385): protein kinase, cAMP-dependent, catalytic, beta a isoform X1 [K04345; EC 2.7.11.11]
* prkacbb (108239664): protein kinase, cAMP-dependent, catalytic, beta b isoform X1 [K04345; EC 2.7.11.11]
* prkacaa (108241350): protein kinase, cAMP-dependent, catalytic, alpha, genome duplicate a isoform X2 [K04345; EC 2.7.11.11]
* prkacab (108241499): cAMP-dependent protein kinase catalytic subunit alpha [K04345; EC 2.7.11.11]
* 108234843: serine/threonine-protein phosphatase 2B catalytic subunit alpha isoform [K04348; EC 3.1.3.16]
* ppp3ca (108236996): serine/threonine-protein phosphatase 2B catalytic subunit alpha isoform isoform X1 [K04348; EC 3.1.3.16]
* ppp3cb (108237970): serine/threonine-protein phosphatase 2B catalytic subunit beta isoform isoform X1 [K04348; EC 3.1.3.16]
* ppp3ccb (108242565): protein phosphatase 3, catalytic subunit, gamma isozyme, b isoform X1 [K04348; EC 3.1.3.16]
* ppp3cca (108246435): protein phosphatase 3, catalytic subunit, gamma isozyme, a isoform X1 [K04348; EC 3.1.3.16]
* egf (108236662): epidermal growth factor [K04357]
* fgf22 (108230595): fibroblast growth factor 22 [K04358]
* fgf10a (108232617): fibroblast growth factor 10a [K04358]
* 108233283: fibroblast growth factor 6 [K04358]
* fgf10b (108233665): fibroblast growth factor 10b [K04358]
* fgf8b (108236307): fibroblast growth factor 8b [K04358]
* fgf24 (108236626): fibroblast growth factor 24 [K04358]
* fgf6a (108237430): fibroblast growth factor 4B isoform X1 [K04358]
* fgf4 (108237891): fibroblast growth factor 4 [K04358]
* fgf3 (108237892): fibroblast growth factor 3 [K04358]
* fgf20b (108237956): fibroblast growth factor 20b [K04358]
* fgf9 (108238827): fibroblast growth factor 4A [K04358]
* fgf8a (108239148): fibroblast growth factor 8 [K04358]
* 108240034: fibroblast growth factor 4-like [K04358]
* fgf16 (108240527): fibroblast growth factor 16 [K04358]
* fgf20a (108241470): fibroblast growth factor 20a [K04358]
* fgf18a (108242389): fibroblast growth factor 18a isoform X2 [K04358]
* fgf5 (108244539): fibroblast growth factor 5 [K04358]
* fgf17 (108246429): fibroblast growth factor 17 isoform X1 [K04358]
* fgf7 (108246819): fibroblast growth factor 7 [K04358]
* 108237947: platelet-derived growth factor subunit A [K04359]
* pdgfab (108247650): platelet-derived growth factor alpha polypeptide b isoform X1 [K04359]
* ntrk2b (108231044): neurotrophic tyrosine kinase, receptor, type 2b [K04360; EC 2.7.10.1]
* ntrk2a (108234558): neurotrophic tyrosine kinase, receptor, type 2a isoform X1 [K04360; EC 2.7.10.1]
* egfra (108241698): epidermal growth factor receptor [K04361; EC 2.7.10.1]
* 108250946: melanoma receptor tyrosine-protein kinase [K04361; EC 2.7.10.1]
* fgfr1b (108231094): fibroblast growth factor receptor 1b [K04362; EC 2.7.10.1]
* si:ch211-167j9.5 (108239355): tyrosine kinase receptor Cad96Ca isoform X1 [K04362; EC 2.7.10.1]
* fgfr1a (108247308): fibroblast growth factor receptor 1-A isoform X1 [K04362; EC 2.7.10.1]
* pdgfra (108243392): platelet-derived growth factor receptor alpha [K04363; EC 2.7.10.1]
* 108229266: nuclear factor of activated T-cells, cytoplasmic 1 [K04446]
* 108234144: nuclear factor of activated T-cells, cytoplasmic 1 [K04446]
* camk2b1 (108242787): calcium/calmodulin-dependent protein kinase (CaM kinase) II beta 1 isoform X2 [K04515; EC 2.7.11.17]
* camk2g2 (108244038): calcium/calmodulin-dependent protein kinase type II subunit gamma isoform X8 [K04515; EC 2.7.11.17]
* camk2d1 (108244269): calcium/calmodulin-dependent protein kinase type II delta 1 chain isoform X1 [K04515; EC 2.7.11.17]
* camk2b2 (108245388): calcium/calmodulin-dependent protein kinase type II subunit beta isoform X1 [K04515; EC 2.7.11.17]
* camk2d2 (108246882): calcium/calmodulin-dependent protein kinase type II delta 2 chain isoform X1 [K04515; EC 2.7.11.17]
* 108248045: calcium/calmodulin-dependent protein kinase type II subunit gamma isoform X1 [K04515; EC 2.7.11.17]
* 108251493: calcium/calmodulin-dependent protein kinase type II subunit alpha [K04515; EC 2.7.11.17]
* grm1b (108239081): metabotropic glutamate receptor 1 [K04603]
* grm1a (108240124): metabotropic glutamate receptor 1 isoform X1 [K04603]
* grm5a (108236979): glutamate receptor, metabotropic 5a [K04604]
* grm5b (108244640): metabotropic glutamate receptor 5b [K04604]
* 108231696: guanine nucleotide-binding protein G(s) subunit alpha [K04632]
* gnas (108236834): guanine nucleotide-binding protein G(s) subunit alpha [K04632]
* 108230762: guanine nucleotide-binding protein subunit alpha-11 [K04635]
* gna11b (108235078): guanine nucleotide-binding protein subunit alpha-11 [K04635]
* 108230804: guanine nucleotide-binding protein subunit alpha-15 [K04637]
* sphk2 (108235466): sphingosine kinase 2 [K04718; EC 2.7.1.91]
* 108242955: sphingosine kinase 1-like [K04718; EC 2.7.1.91]
* 108248787: sphingosine kinase 1 [K04718; EC 2.7.1.91]
* chrna7a (108234752): neuronal acetylcholine receptor subunit alpha-7a [K04809]
* chrna8 (108236399): neuronal acetylcholine receptor subunit alpha-7 [K04809]
* 108241051: neuronal acetylcholine receptor subunit alpha-7 [K04809]
* chrna11 (108242134): cholinergic receptor, nicotinic, alpha 11 [K04809]
* 108243019: neuronal acetylcholine receptor subunit alpha-7 isoform X1 [K04809]
* cacna1ba (108245630): calcium channel, voltage-dependent, N type, alpha 1B subunit, a isoform X5 [K04849]
* cacna1bb (108251447): voltage-dependent N-type calcium channel subunit alpha-1B [K04849]
* cacna1c (108235074): voltage-dependent L-type calcium channel subunit alpha-1C isoform X1 [K04850]
* cacna1db (108236775): voltage-dependent L-type calcium channel subunit alpha-1D isoform X1 [K04851]
* cacna1da (108247381): calcium channel, voltage-dependent, L type, alpha 1D subunit, a isoform X1 [K04851]
* cacna1ea (108230731): voltage-dependent R-type calcium channel subunit alpha-1E isoform X1 [K04852]
* cacna1eb (108241673): voltage-dependent R-type calcium channel subunit alpha-1E isoform X4 [K04852]
* 108228711: voltage-dependent L-type calcium channel subunit alpha-1F [K04853]
* 108232078: voltage-dependent L-type calcium channel subunit alpha-1D isoform X1 [K04853]
* cacna1g (108235878): voltage-dependent T-type calcium channel subunit alpha-1G isoform X1 [K04854]
* cacna1ha (108242978): voltage-dependent T-type calcium channel subunit alpha-1I isoform X1 [K04855]
* 108231691: voltage-dependent T-type calcium channel subunit alpha-1I [K04856]
* cacna1ia (108239292): voltage-dependent T-type calcium channel subunit alpha-1I isoform X1 [K04856]
* 108248000: voltage-dependent T-type calcium channel subunit alpha-1H-like [K04856]
* 108244587: dihydropyridine-sensitive L-type skeletal muscle calcium channel subunit alpha-1 [K04857]
* itpr1a (108235741): inositol 1,4,5-trisphosphate receptor type 1 isoform X1 [K04958]
* itpr1b (108244393): inositol 1,4,5-trisphosphate receptor type 1 isoform X1 [K04958]
* itpr2 (108239960): inositol 1,4,5-trisphosphate receptor type 2 isoform X2 [K04959]
* itpr3 (108251566): inositol 1,4,5-trisphosphate receptor type 3 [K04960]
* 108236972: ryanodine receptor 1 isoform X1 [K04961]
* ryr1b (108244668): ryanodine receptor 1b isoform X2 [K04961]
* ryr2b (108245002): ryanodine receptor 2 [K04962]
* ryr2a (108249369): ryanodine receptor 2 [K04962]
* ryr3 (108233423): ryanodine receptor 3 isoform X1 [K04963]
* 108234815: ryanodine receptor 3 isoform X1 [K04963]
* mcoln1b (108236061): mucolipin-1b [K04992]
* mcoln1a (108242693): mucolipin-1a [K04992]
* mcoln2 (108230642): mucolipin-2 isoform X1 [K04993]
* mcoln3b (108238441): mucolipin-3 [K04994]
* mcoln3a (108241664): mucolipin-3 [K04994]
* erbb2 (108248942): receptor tyrosine-protein kinase erbB-2 [K05083; EC 2.7.10.1]
* erbb3b (108235300): receptor tyrosine-protein kinase erbB-3b isoform X1 [K05084; EC 2.7.10.1]
* erbb3a (108235724): receptor tyrosine-protein kinase erbB-3a isoform X1 [K05084; EC 2.7.10.1]
* 108240414: receptor tyrosine-protein kinase erbB-4 [K05085; EC 2.7.10.1]
* 108242203: receptor tyrosine-protein kinase erbB-4 isoform X1 [K05085; EC 2.7.10.1]
* 108228837: platelet-derived growth factor receptor beta [K05089; EC 2.7.10.1]
* pdgfrb (108240544): platelet-derived growth factor receptor beta isoform X1 [K05089; EC 2.7.10.1]
* fgfr2 (108240654): fibroblast growth factor receptor 2 isoform X1 [K05093; EC 2.7.10.1]
* fgfr3 (108249920): fibroblast growth factor receptor 3 isoform X1 [K05094; EC 2.7.10.1]
* fgfr4 (108238084): fibroblast growth factor receptor 4 [K05095; EC 2.7.10.1]
* flt1 (108230231): vascular endothelial growth factor receptor 1 isoform X2 [K05096; EC 2.7.10.1]
* kdrl (108231416): vascular endothelial growth factor receptor kdr-like isoform X1 [K05096; EC 2.7.10.1]
* flt4 (108242065): vascular endothelial growth factor receptor 3 isoform X1 [K05097; EC 2.7.10.1]
* kdr (108243429): vascular endothelial growth factor receptor 2 isoform X1 [K05098; EC 2.7.10.1]
* met (108248206): hepatocyte growth factor receptor [K05099; EC 2.7.10.1]
* 108231402: macrophage-stimulating protein receptor-like [K05100; EC 2.7.10.1]
* mst1rb (108244380): macrophage-stimulating protein receptor [K05100; EC 2.7.10.1]
* ntrk3b (108241607): NT-3 growth factor receptor isoform X1 [K05101; EC 2.7.10.1]
* 108249944: NT-3 growth factor receptor-like isoform X1 [K05101; EC 2.7.10.1]
* ret (108240623): proto-oncogene tyrosine-protein kinase receptor Ret isoform X1 [K05126; EC 2.7.10.1]
* grin1a (108241403): glutamate receptor ionotropic, NMDA 1a [K05208]
* grin1b (108248095): glutamate receptor ionotropic, NMDA 1b isoform X1 [K05208]
* grin2aa (108242983): glutamate receptor ionotropic, NMDA 2A [K05209]
* grin2ba (108236131): glutamate receptor ionotropic, NMDA 2B [K05210]
* grin2bb (108241544): glutamate receptor, ionotropic, N-methyl D-aspartate 2B, genome duplicate b isoform X1 [K05210]
* grin2ca (108237678): glutamate receptor, ionotropic, N-methyl D-aspartate 2Ca [K05211]
* 108249855: glutamate receptor ionotropic, NMDA 2C [K05211]
* grin2db (108235494): glutamate receptor ionotropic, NMDA 2D [K05212]
* grin2da (108242688): glutamate receptor ionotropic, NMDA 2D [K05212]
* grin3a (108232701): glutamate receptor ionotropic, NMDA 3A [K05213]
* 108239047: glutamate receptor ionotropic, NMDA 3A-like [K05214]
* grin3bb (108251010): glutamate receptor ionotropic, NMDA 3B [K05214]
* p2rx1 (108233905): P2X purinoceptor 1 isoform X1 [K05215]
* p2rx2 (108234517): P2X purinoceptor 2 [K05216]
* p2rx3a (108243046): P2X purinoceptor 3a [K05217]
* p2rx3b (108247498): P2X purinoceptor 3b [K05217]
* p2rx4b (108234961): P2X purinoceptor 4b [K05218]
* p2rx5 (108233838): P2X purinoceptor 5 isoform X1 [K05219]
* p2rx7 (108242760): P2X purinoceptor 7 [K05220]
* vegfba (108231395): vascular endothelial growth factor A [K05448]
* 108231808: snake venom vascular endothelial growth factor toxin HF [K05448]
* vegfab (108247685): vascular endothelial growth factor Ab isoform X2 [K05448]
* vegfd (108228661): vascular endothelial growth factor C/D [K05449]
* 108245003: vascular endothelial growth factor C/D [K05449]
* vegfc (108249909): vascular endothelial growth factor C/D [K05449]
* pdgfc (108236624): platelet derived growth factor C/D [K05450]
* pdgfd (108244637): platelet derived growth factor C/D [K05450]
* gdnfa (108232704): glial cell derived neurotrophic factor [K05452]
* 108234523: glial cell derived neurotrophic factor [K05452]
* hgfb (108229905): hepatocyte growth factor [K05460]
* hgfa (108235047): hepatocyte growth factor a [K05460]
* drd5a (108244075): D(1B) dopamine receptor [K05840]
* 108246626: D(1)-like dopamine receptor [K05840]
* 108251099: D(5)-like dopamine receptor [K05840]
* slc8a4a (108233888): solute carrier family 8 member 4a [K05849]
* slc8a3 (108235671): sodium/calcium exchanger 3 isoform X1 [K05849]
* slc8a4b (108242886): solute carrier family 8 member 4b isoform X1 [K05849]
* slc8a1b (108244294): sodium/calcium exchanger 1b isoform X1 [K05849]
* slc8a2b (108248548): sodium/calcium exchanger 2b [K05849]
* slc8a2a (108251384): sodium/calcium exchanger 2a [K05849]
* 108251705: sodium/calcium exchanger 1-like isoform X1 [K05849]
* atp2b2 (108231596): plasma membrane calcium-transporting ATPase 2 isoform X1 [K05850; EC 7.2.2.10]
* atp2b1a (108235083): plasma membrane calcium-transporting ATPase 1a isoform X1 [K05850; EC 7.2.2.10]
* atp2b3b (108249176): plasma membrane calcium-transporting ATPase 3b isoform X1 [K05850; EC 7.2.2.10]
* 108250956: plasma membrane calcium-transporting ATPase 1-like isoform X1 [K05850; EC 7.2.2.10]
* pln1 (108246796): phospholamban [K05852]
* atp2a2b (108232686): sarcoplasmic/endoplasmic reticulum calcium ATPase 2b isoform X1 [K05853; EC 7.2.2.10]
* atp2a3 (108233893): sarcoplasmic/endoplasmic reticulum calcium ATPase 1 [K05853; EC 7.2.2.10]
* atp2a2a (108234992): sarcoplasmic/endoplasmic reticulum calcium ATPase 2 isoform X1 [K05853; EC 7.2.2.10]
* atp2a1 (108242988): sarcoplasmic/endoplasmic reticulum calcium ATPase 1 isoform X1 [K05853; EC 7.2.2.10]
* 108246921: sarcoplasmic/endoplasmic reticulum calcium ATPase 2 isoform X1 [K05853; EC 7.2.2.10]
* atp2a1l (108247894): ATPase sarcoplasmic/endoplasmic reticulum Ca2+ transporting 1, like isoform X1 [K05853; EC 7.2.2.10]
* plcd1a (108230345): 1-phosphatidylinositol 4,5-bisphosphate phosphodiesterase delta-1a [K05857; EC 3.1.4.11]
* plcd3a (108237789): 1-phosphatidylinositol 4,5-bisphosphate phosphodiesterase delta-3-A isoform X1 [K05857; EC 3.1.4.11]
* 108238668: 1-phosphatidylinositol 4,5-bisphosphate phosphodiesterase delta-1 isoform X1 [K05857; EC 3.1.4.11]
* plcd4a (108244123): 1-phosphatidylinositol 4,5-bisphosphate phosphodiesterase delta-4 [K05857; EC 3.1.4.11]
* plcd4b (108244301): 1-phosphatidylinositol 4,5-bisphosphate phosphodiesterase delta-4 [K05857; EC 3.1.4.11]
* 108248870: 1-phosphatidylinositol 4,5-bisphosphate phosphodiesterase delta-3-A isoform X1 [K05857; EC 3.1.4.11]
* 108231822: 1-phosphatidylinositol 4,5-bisphosphate phosphodiesterase beta-4 isoform X1 [K05858; EC 3.1.4.11]
* plcb1l (108231840): 1-phosphatidylinositol 4,5-bisphosphate phosphodiesterase beta-1 isoform X1 [K05858; EC 3.1.4.11]
* plcb2 (108232034): 1-phosphatidylinositol 4,5-bisphosphate phosphodiesterase beta-2 [K05858; EC 3.1.4.11]
* plcb3 (108242882): 1-phosphatidylinositol 4,5-bisphosphate phosphodiesterase beta-3 isoform X1 [K05858; EC 3.1.4.11]
* 108249750: 1-phosphatidylinositol 4,5-bisphosphate phosphodiesterase beta-1 isoform X3 [K05858; EC 3.1.4.11]
* plcg2 (108237447): 1-phosphatidylinositol 4,5-bisphosphate phosphodiesterase gamma-2 [K05859; EC 3.1.4.11]
* plce1 (108249170): 1-phosphatidylinositol 4,5-bisphosphate phosphodiesterase epsilon-1 isoform X1 [K05860; EC 3.1.4.11]
* 108229959: 1-phosphatidylinositol 4,5-bisphosphate phosphodiesterase zeta-1-like [K05861; EC 3.1.4.11]
* vdac1 (108238016): voltage-dependent anion-selective channel protein 1 [K05862]
* slc25a5 (108231435): solute carrier family 25 (mitochondrial adenine nucleotide translocator), member 4/5/6/31 [K05863]
* slc25a4 (108244015): solute carrier family 25 (mitochondrial adenine nucleotide translocator), member 4/5/6/31 [K05863]
* si:dkey-251i10.1 (108248808): solute carrier family 25 (mitochondrial adenine nucleotide translocator), member 4/5/6/31 [K05863]
* tnnc1a (108232086): troponin C, slow skeletal and cardiac muscles [K05865]
* 108250355: troponin C, slow skeletal and cardiac muscles [K05865]
* si:ch73-60h1.1 (108248674): calcium/calmodulin-dependent protein kinase type IV [K05869; EC 2.7.11.17]
* ptk2bb (108242464): protein tyrosine kinase 2 beta, b [K05871; EC 2.7.10.2]
* 108244129: protein-tyrosine kinase 2-beta [K05871; EC 2.7.10.2]
* ppp3r1a (108247263): calcineurin subunit B type 1 [K06268]
* 112450705: immunoglobulin heavy chain [K06856]
* phkb (108241603): phosphorylase kinase alpha/beta subunit [K07190]
* phka1a (108250385): phosphorylase kinase alpha/beta subunit [K07190]
* phka2 (108250545): phosphorylase kinase alpha/beta subunit [K07190]
* 108239683: adenylate cyclase type 1 isoform X1 [K08041; EC 4.6.1.1]
* 108248366: adenylate cyclase type 1 isoform X1 [K08041; EC 4.6.1.1]
* adcy2a (108232311): adenylate cyclase type 2 isoform X1 [K08042; EC 4.6.1.1]
* adcy2b (108238708): adenylate cyclase type 2b isoform X1 [K08042; EC 4.6.1.1]
* 108247680: adenylate cyclase 3 [K08043; EC 4.6.1.1]
* adcy3a (108247740): adenylate cyclase type 3 isoform X1 [K08043; EC 4.6.1.1]
* 108248619: adenylate cyclase type 4 isoform X1 [K08044; EC 4.6.1.1]
* adcy7 (108243337): adenylate cyclase type 7 isoform X1 [K08047; EC 4.6.1.1]
* si:ch211-132f19.7 (108229092): adenylate cyclase type 8 [K08048; EC 4.6.1.1]
* adcy8 (108246168): adenylate cyclase type 8 isoform X1 [K08048; EC 4.6.1.1]
* adcy9a (108241462): adenylate cyclase type 9 isoform X1 [K08049; EC 4.6.1.1]
* 108247648: adenylate cyclase type 9 [K08049; EC 4.6.1.1]
* tgfa (108231156): transforming growth factor, alpha [K08774]
* camk1db (108230168): calcium/calmodulin-dependent protein kinase I [K08794; EC 2.7.11.17]
* camk1a (108231113): calcium/calmodulin-dependent protein kinase type 1 [K08794; EC 2.7.11.17]
* camk1gb (108237591): calcium/calmodulin-dependent protein kinase IGb [K08794; EC 2.7.11.17]
* 108240302: calcium/calmodulin-dependent protein kinase type 1D-like [K08794; EC 2.7.11.17]
* camk1da (108245558): calcium/calmodulin-dependent protein kinase type 1D [K08794; EC 2.7.11.17]
* camk1b (108246868): calcium/calmodulin-dependent protein kinase type 1 [K08794; EC 2.7.11.17]
* ppifa (108243134): peptidylprolyl isomerase Fa isoform X1 [K09565; EC 5.2.1.8]
* ppifb (108248902): peptidyl-prolyl cis-trans isomerase F, mitochondrial [K09565; EC 5.2.1.8]
* 108235161: M1-specific T cell receptor beta chain-like [K10785]
* si:rp71-17i16.4 (108233014): troponin C, skeletal muscle [K12042]
* tnnc2 (108233126): troponin C, skeletal muscle [K12042]
* nos1 (108246938): nitric oxide synthase, brain isoform X1 [K13240; EC 1.14.13.39]
* 108231656: calcium/calmodulin-dependent 3',5'-cyclic nucleotide phosphodiesterase 1B isoform X2 [K13755; EC 3.1.4.17]
* pde1cb (108232872): calcium/calmodulin-dependent 3',5'-cyclic nucleotide phosphodiesterase 1A isoform X1 [K13755; EC 3.1.4.17]
* 108243554: calcium/calmodulin-dependent 3',5'-cyclic nucleotide phosphodiesterase 1A [K13755; EC 3.1.4.17]
* tpcn2 (108237840): two pore calcium channel protein 2 isoform X1 [K14077]
* vdac2 (108245669): voltage-dependent anion-selective channel protein 2 [K15040]
* 108249683: voltage-dependent anion-selective channel protein 2-like [K15040]
* vdac3 (108233711): voltage-dependent anion-selective channel protein 3 isoform X1 [K15041]
* zgc:56235 (108247151): voltage-dependent anion-selective channel protein 2 isoform X1 [K15041]
* tfeb (108235756): transcription factor EB isoform X1 [K15590]
* orai1b (108232614): calcium release-activated calcium channel protein 1 [K16056]
* 108236518: calcium release-activated calcium channel protein 1-like [K16056]
* orai2 (108238070): protein orai-2 [K16057]
* 108229404: stromal interaction molecule 1-like isoform X2 [K16059]
* tpcn1 (108234584): two pore calcium channel protein 1 isoform X2 [K16896]
* 108231519: nuclear factor of activated T-cells, cytoplasmic 2 [K17332]
* nfatc2a (108237581): nuclear factor of activated T-cells, cytoplasmic 2 isoform X1 [K17332]
* nfatc3a (108237384): nuclear factor of activated T-cells, cytoplasmic 3 isoform X1 [K17333]
* 108248250: nuclear factor of activated T-cells, cytoplasmic 3 isoform X1 [K17333]
* nfatc4 (108232776): nuclear factor of activated T-cells, cytoplasmic 4 [K17334]
* pdgfba (108232032): putative mediator of RNA polymerase II transcription subunit 12 [K17386]
* stim2a (108241560): stromal interaction molecule 2 [K18196]
* stim2b (108249743): stromal interaction molecule 2 [K18196]
* 108238930: fibroblast growth factor 1 isoform X1 [K18496]
* fgf1a (108240579): putative fibroblast growth factor 1 [K18496]
* fgf2 (108236605): fibroblast growth factor 2 [K18497]
* 108230652: protein kinase C beta type isoform X1 [K19662; EC 2.7.11.13]
* prkcbb (108236219): protein kinase C beta type isoform X1 [K19662; EC 2.7.11.13]
* prkcg (108235495): protein kinase C alpha type [K19663; EC 2.7.11.13]
* mcu (108234010): calcium uniporter protein, mitochondrial [K20858]
* fgf23 (108233282): fibroblast growth factor 23 [K22428]
* 108237499: uncharacterized protein LOC108237499 [K22428]
* fgf21 (108237167): fibroblast growth factor 21 [K22429]
* fgf19 (108237895): fibroblast growth factor 19 [K22603]
* 108244621: sarcolipin [K22642]
* mst1 (108231162): hepatocyte growth factor-like protein [K23441]
* casq2 (108239793): calsequestrin 2 [K23445]
* 108245681: calsequestrin 2 [K23445]
* 108247060: triadin [K23449]
* 108237103: sarcoplasmic reticulum histidine-rich calcium-binding protein [K23450]
* casq1a (108238670): calsequestrin 1 [K23468]
* casq1b (108245290): calsequestrin 1 [K23468]

The pathway described above: Calcium signaling pathway - Kryptolebias marmoratus (mangrove rivulus)
KEGG pathway kmr04020
Class: Environmental Information Processing > Signal transduction

Ca2+ that enters the cell from the outside is a principal source of signal Ca2+. Entry of Ca2+ is driven by the presence of a large electrochemical gradient across the plasma membrane. Cells use this external source of signal Ca2+ by activating various entry channels with widely different properties. The voltage-operated channels (VOCs) are found in excitable cells and generate the rapid Ca2+ fluxes that control fast cellular processes. There are many other Ca2+-entry channels, such as the receptor-operated channels (ROCs), for example the NMDA (N-methyl-D-aspartate) receptors (NMDARs) that respond to glutamate. There also are second-messenger-operated channels (SMOCs) and store-operated channels (SOCs). The other principal source of Ca2+ for signalling is the internal stores that are located primarily in the endoplasmic/sarcoplasmic reticulum (ER/SR), in which inositol-1,4,5-trisphosphate receptors (IP3Rs) or ryanodine receptors (RYRs) regulate the release of Ca2+. The principal activator of these channels is Ca2+ itself and this process of Ca2+-induced Ca2+ release is central to the mechanism of Ca2+ signalling. Various second messengers or modulators also control the release of Ca2+. IP3, which is generated by pathways using different isoforms of phospholipase C (PLCbeta, delta, epsilon, gamma and zeta), regulates the IP3Rs. Cyclic ADP-ribose (cADPR) releases Ca2+ via RYRs. Nicotinic acid adenine dinucleotide phosphate (NAADP) may activate a distinct Ca2+ release mechanism on separate acidic Ca2+ stores. Ca2+ release via the NAADP-sensitive mechanism may also feedback onto either RYRs or IP3Rs. cADPR and NAADP are generated by CD38. This enzyme might be sensitive to the cellular metabolism, as ATP and NADH inhibit it. The influx of Ca2+ from the environment or release from internal stores causes a very rapid and dramatic increase in cytoplasmic calcium concentration, which has been widely exploited for signal transduction. Some proteins, such as troponin C (TnC) involved in muscle contraction, directly bind to and sense Ca2+. However, in other cases Ca2+ is sensed through intermediate calcium sensors such as calmodulin (CALM).
